Photosynthesis > calvin cycle > ribulose-1,5-bisphosphat carboxylase/oxygenase (RuBisCo) activity > RuBisCo heterodimer
Anthoceros agrestis, MapMan bin assignment (PLAZA 5.0)

Identifier: 1.2.1.1
Parent bin: Photosynthesis > calvin cycle > ribulose-1,5-bisphosphat carboxylase/oxygenase (RuBisCo) activity
Child terms with annotated genes: Photosynthesis > calvin cycle > ribulose-1,5-bisphosphat carboxylase/oxygenase (RuBisCo) activity > RuBisCo heterodimer > small subunit (5)

Photosynthesis > calvin cycle > ribulose-1,5-bisphosphat carboxylase/oxygenase (RuBisCo) activity > RuBisCo heterodimer > small subunit (5):
AagrBONN_evm.TU.Sc2ySwM_344.4068, AagrBONN_evm.TU.Sc2ySwM_344.2064, AagrBONN_evm.TU.Sc2ySwM_344.2836, AagrBONN_evm.TU.Sc2ySwM_117.3163, AagrBONN_evm.TU.Sc2ySwM_340.261
